Organism: Arabidopsis thaliana
Source: MapMan bin assignment (PLAZA 5.0)

Subgroup 1 (1):
ATGRIP

Subgroup 2 (1):
CASP

Subgroup 3 (1):
GC1

Subgroup 4 (1):
- GC2 (golgin Putative 2)

Subgroup 5 (2):
- GC4 (golgin Putative 4)
- GDAP1 (GRIP-related ARF-binding domain-containing protein 1)

Subgroup 6 (1):
GC5

Subgroup 7 (1):
GC6

MapMan bin: Vesicle trafficking > post-Golgi trafficking > vesicle tethering > Golgin-mediated tethering
Identifier: 22.3.4.10
Parent bin: Vesicle trafficking > post-Golgi trafficking > vesicle tethering
Child terms with annotated genes: Vesicle trafficking > post-Golgi trafficking > vesicle tethering > Golgin-mediated tethering > golgin (GRIP) (1); Vesicle trafficking > post-Golgi trafficking > vesicle tethering > Golgin-mediated tethering > golgin (CASP) (1); Vesicle trafficking > post-Golgi trafficking > vesicle tethering > Golgin-mediated tethering > golgin (GC1) (1); Vesicle trafficking > post-Golgi trafficking > vesicle tethering > Golgin-mediated tethering > golgin (GC2) (1); Vesicle trafficking > post-Golgi trafficking > vesicle tethering > Golgin-mediated tethering > golgin (GC3/GC4) (2); Vesicle trafficking > post-Golgi trafficking > vesicle tethering > Golgin-mediated tethering > golgin (GC5/TMF) (1); Vesicle trafficking > post-Golgi trafficking > vesicle tethering > Golgin-mediated tethering > golgin (GC6) (1)
